MapMan bin: RNA processing > pre-RNA splicing > U2-type-intron-specific major spliceosome > U4/U6 U5 small nuclear ribonucleoprotein particle (snRNP) > protein factor (PRPF3)
Species: Marchantia polymorpha
Database: MapMan bin assignment (MapMan store resource 538)
Identifier: 16.1.1.5.3
Parent bin: RNA processing > pre-RNA splicing > U2-type-intron-specific major spliceosome > U4/U6 U5 small nuclear ribonucleoprotein particle (snRNP)

Genes assigned to this bin (1):
- mapoly0014s0207
